Organism: Ananas comosus. Proteins placed by automatic annotation (unreviewed entries).

Sub-pathway: 2-amino-4-hydroxy-6-hydroxymethyl-7,8-dihydropteridine diphosphate from 7,8-dihydroneopterin triphosphate
Step 3 of 4: dihydroneopterin aldolase (EC 4.1.2.25). Genes: LOC109724623 (A0A199W1D6), LOC109724944 (A0A6P5GUH6)
  7,8-dihydroneopterin = 6-hydroxymethyl-7,8-dihydropterin + glycolaldehyde [RHEA:10540]

Sub-pathway: 4-aminobenzoate from chorismate
Step 1 of 2: aminodeoxychorismate synthase (EC 2.6.1.85). Genes: LOC109711723 (A0A6P5FB30)
  chorismate + L-glutamine = 4-amino-4-deoxychorismate + L-glutamate [RHEA:11672]

Sub-pathway: 7,8-dihydrofolate from 2-amino-4-hydroxy-6-hydroxymethyl-7,8-dihydropteridine diphosphate and 4-aminobenzoate
Step 1 of 2: dihydropteroate synthase (EC 2.5.1.15); 2-amino-4-hydroxy-6-hydroxymethyldihydropteridine diphosphokinase (EC 2.7.6.3). Genes: LOC109709257 (A0A6P5ETX1)
  (7,8-dihydropterin-6-yl)methyl diphosphate + 4-aminobenzoate = 7,8-dihydropteroate + diphosphate [RHEA:19949]
  6-hydroxymethyl-7,8-dihydropterin + ATP = (7,8-dihydropterin-6-yl)methyl diphosphate + AMP + H(+) [RHEA:11412]

Sub-pathway: 5,6,7,8-tetrahydrofolate from 7,8-dihydrofolate
Step 1 of 1: dihydrofolate reductase (EC 1.5.1.3); thymidylate synthase (EC 2.1.1.45). Genes: LOC109710124 (A0A6P5F4G1), LOC109716666 (A0A6P5FQ45)
  (6S)-5,6,7,8-tetrahydrofolate + NADP(+) = 7,8-dihydrofolate + NADPH + H(+) [RHEA:15009]
  dUMP + (6R)-5,10-methylene-5,6,7,8-tetrahydrofolate = 7,8-dihydrofolate + dTMP [RHEA:12104]

Pathway: tetrahydrofolate biosynthesis (cofactor biosynthesis) in Ananas comosus.
